A KEGG organism pathway
Organism: Leptotrichia trevisanii (Prokaryotes > Bacteria > Fusobacteriota > Leptotrichia)
Derived from the reference map by orthology, which does not show that the pathway is active here.
Only part of this genome's gene assignments is listed here.

Reaction sequence 1
(1) 5-Phospho-alpha-D-ribose 1-diphosphate <=> 1-(5-Phospho-D-ribosyl)-ATP. 1-(5-Phospho-D-ribosyl)-ATP + Diphosphate <=> ATP + 5-Phospho-alpha-D-ribose 1-diphosphate (R01071, EC 2.4.2.17). Catalysed by ATP phosphoribosyltransferase: JMUB4039_1348.
(2) 1-(5-Phospho-D-ribosyl)-ATP => Phosphoribosyl-AMP. 1-(5-Phospho-D-ribosyl)-ATP + H2O <=> Phosphoribosyl-AMP + Diphosphate (R04035, EC 3.6.1.31). Catalysed by phosphoribosyl-AMP cyclohydrolase / phosphoribosyl-ATP pyrophosphohydrolase: JMUB4039_1310.
(3) Phosphoribosyl-AMP => 5-(5-Phospho-D-ribosylaminoformimino)-1-(5-phosphoribosyl)-imidazole-4-carboxamide. Phosphoribosyl-AMP + H2O <=> 5-(5-Phospho-D-ribosylaminoformimino)-1-(5-phosphoribosyl)-imidazole-4-carboxamide (R04037, EC 3.5.4.19). Catalysed by phosphoribosyl-AMP cyclohydrolase / phosphoribosyl-ATP pyrophosphohydrolase: JMUB4039_1310.
(4) 5-(5-Phospho-D-ribosylaminoformimino)-1-(5-phosphoribosyl)-imidazole-4-carboxamide <=> N-(5'-Phospho-D-1'-ribulosylformimino)-5-amino-1-(5''-phospho-D-ribosyl)-4-imidazolecarboxamide (R04640, EC 5.3.1.16). Catalysed by phosphoribosylformimino-5-aminoimidazole carboxamide ribotide isomerase: JMUB4039_1305.
(5) N-(5'-Phospho-D-1'-ribulosylformimino)-5-amino-1-(5''-phospho-D-ribosyl)-4-imidazolecarboxamide => D-erythro-1-(Imidazol-4-yl)glycerol 3-phosphate. N-(5'-Phospho-D-1'-ribulosylformimino)-5-amino-1-(5''-phospho-D-ribosyl)-4-imidazolecarboxamide + L-Glutamine <=> D-erythro-1-(Imidazol-4-yl)glycerol 3-phosphate + 1-(5'-Phosphoribosyl)-5-amino-4-imidazolecarboxamide + L-Glutamate (R04558, EC 4.3.2.10). Catalysed by imidazole glycerol-phosphate synthase subunit HisF: JMUB4039_1306; imidazole glycerol-phosphate synthase subunit HisH: hisH (JMUB4039_1303).
(6) D-erythro-1-(Imidazol-4-yl)glycerol 3-phosphate => 3-(Imidazol-4-yl)-2-oxopropyl phosphate. D-erythro-1-(Imidazol-4-yl)glycerol 3-phosphate <=> 3-(Imidazol-4-yl)-2-oxopropyl phosphate + H2O (R03457, EC 4.2.1.19). Catalysed by imidazoleglycerol-phosphate dehydratase: JMUB4039_1342.
(7) 3-(Imidazol-4-yl)-2-oxopropyl phosphate <=> L-Histidinol phosphate. L-Histidinol phosphate + 2-Oxoglutarate <=> 3-(Imidazol-4-yl)-2-oxopropyl phosphate + L-Glutamate (R03243, EC 2.6.1.9). Catalysed by histidinol-phosphate aminotransferase: JMUB4039_1344.
(8) L-Histidinol phosphate => L-Histidinol. L-Histidinol phosphate + H2O <=> L-Histidinol + Orthophosphate (R03013, EC 3.1.3.15). Catalysed by histidinol-phosphatase (PHP family): JMUB4039_1312, JMUB4039_1458, JMUB4039_1615.
(9) L-Histidinol => L-Histidinal. L-Histidinol + NAD+ <=> L-Histidinal + NADH + H+ (R03012, EC 1.1.1.23). Catalysed by histidinol dehydrogenase: JMUB4039_1347.
(10) L-Histidinal => L-Histidine. L-Histidinal + H2O + NAD+ <=> L-Histidine + NADH + H+ (R01163, EC 1.1.1.23). Catalysed by histidinol dehydrogenase: JMUB4039_1347.

This pathway is Histidine metabolism - Leptotrichia trevisanii.
KEGG pathway lte00340
Class: Metabolism > Amino acid metabolism

Modules complete in this genome
Histidine biosynthesis, PRPP => histidine (M00026)
